Terpenoid backbone biosynthesis in unclassified Muribaculaceae (metagenomic species pangenome msp_1839)
Subsystem of Gut microbiome atlas model msp_1839, a genome-scale metabolic model of unclassified Muribaculaceae (metagenomic species pangenome msp_1839). It holds 17 reactions.
The model file names no subsystems; reactions are grouped by the subsystem or pathway that their identifiers have in BiGG, VMH, KEGG or MetaCyc, so a group may be only a fragment of its pathway.

1. (R)-Mevalonate:NAD+ oxidoreductase (CoA-acetylating), EC 1.1.1.88
   2 NAD + CoA + Mevalonic acid ⇌ 2 NADH + 2 H+ + HMG-CoA  (cytosol)

2. ATP:(R)-5-phosphomevalonate phosphotransferase, EC 2.7.4.2
   ATP + 5-phosphomevalonate ⇌ ADP + 5-diphosphomevalonate  (cytosol)

3. ATP:(R)-5-diphosphomevalonate carboxy-lyase (dehydrating), EC 4.1.1.33
   ATP + 5-diphosphomevalonate → ADP + Phosphate + CO2 + Isopentenyldiphosphate  (cytosol)

4. Isopentenyl-diphosphate delta3-delta2-isomerase, EC 5.3.3.2
   Isopentenyldiphosphate ⇌ DMAPP  (cytosol)

5. Dimethylallyl-diphosphate:isopentenyl-diphosphate, EC 2.5.1.1, 2.5.1.10, 2.5.1.29
   Isopentenyldiphosphate + DMAPP → PPi + Geranyldiphosphate  (cytosol)

6. Geranyl-diphosphate:isopentenyl-diphosphate geranyltrans-transferase, EC 2.5.1.1, 2.5.1.10, 2.5.1.29
   Isopentenyldiphosphate + Geranyldiphosphate → PPi + Farnesyldiphosphate  (cytosol)

7. trans,trans-Farnesyl-diphosphate:isopentenyl-diphosphate, EC 2.5.1.29
   Isopentenyldiphosphate + Farnesyldiphosphate → PPi + Geranylgeranyl diphosphate  (cytosol)

8. decaprenyl synthase, EC 2.5.1.91
   7 Isopentenyldiphosphate + Farnesyldiphosphate → 7 PPi + all trans Decaprenyl diphosphate  (cytosol)

9. di-trans,poly-cis-Decaprenyl-diphosphate:isopentenyl-diphosphate, EC 2.5.1.31
   7 Isopentenyldiphosphate + trans,trans,cis-Geranylgeranyl diphosphate → 7 PPi + Bactoprenyl diphosphate  (cytosol)

10. 2-trans,6-trans-farnesol:NADP+ 1-oxidoreductase, EC 1.1.1.216
   NADPH + H+ + 2-trans,6-trans-Farnesal → NADP + 2-trans,6-trans-Farnesol  (cytosol)

11. CTP: 2-C-Methyl-D-erythritol 4-phosphate cytidylyltransferase, EC 2.7.7.60
   CTP + 2-C-methyl-D-erythritol4-phosphate ⇌ PPi + 4--cytidine5-diphospho-2-C-methyl-D-erythritol  (cytosol)

12. ATP: 4-(Cytidine 5'-diphospho)-2-C-methyl-D-erythritol, EC 2.7.1.148
   ATP + 4--cytidine5-diphospho-2-C-methyl-D-erythritol ⇌ ADP + 2-phospho-4--cytidine5-diphospho-2-C-methyl-D-erythritol  (cytosol)

13. 2-Phospho-4-(cytidine 5'-diphospho)-2-C-methyl-D-erythritol, EC 4.6.1.12
   CMP + 2-C-methyl-D-erythritol2-4-cyclodiphosphate → 2-phospho-4--cytidine5-diphospho-2-C-methyl-D-erythritol  (cytosol)

14. 1-Deoxy-D-xylulose-5-phosphate isomeroreductase, EC 1.1.1.267
   NADP + 2-C-methyl-D-erythritol4-phosphate ⇌ NADPH + H+ + 1-deoxy-D-xylulose5-phosphate  (cytosol)

15. (E)-4-hydroxy-3-methylbut-2-en-1-yl-diphosphate:oxidized ferredoxinoxidoreductase (hydrating), EC 1.17.7.1
   2-C-methyl-D-erythritol2-4-cyclodiphosphate + 2 Reducedferredoxin ⇌ H2O + 1-Hydroxy-2-methyl-2-butenyl 4-diphosphate + 2 Oxidizedferredoxin  (cytosol)

16. isopentenyl-diphosphate:NAD(P)+ oxidoreductase, EC 1.17.1.2
   NADPH + H+ + 1-Hydroxy-2-methyl-2-butenyl 4-diphosphate → H2O + NADP + Isopentenyldiphosphate  (cytosol)

17. 1-hydroxy-2-methyl-2-(E)-butenyl 4-diphosphate reductase (dmpp), EC 1.17.1.2
   NADH + H+ + 1-Hydroxy-2-methyl-2-butenyl 4-diphosphate → H2O + NAD + DMAPP  (cytosol)